Pathway: Fructose and mannose metabolism - Novipirellula sp. SH528
KEGG pathway novi00051
Organism: Novipirellula sp. SH528 (Prokaryotes > Bacteria > Planctomycetota > Novipirellula)
The steps and any description are KEGG's general ones. This genome's genes are matched to them by orthology.
Only part of this genome's gene assignments is listed here.
Class: Metabolism > Carbohydrate metabolism

Reactions
* D-Glyceraldehyde 3-phosphate <=> Glycerone phosphate (R01015, EC 5.3.1.1). Catalysed by triosephosphate isomerase (TIM): tpiA (SH528x_007015).
